A KEGG organism pathway
Organism: Escherichia sp. E4742 (Prokaryotes > Bacteria > Enterobacteria > Escherichia)
Projected from a reference pathway through KEGG orthologs, so not all of it need apply to this organism.

## Reaction sequence 1
(1) L-Glutamate => N-Acetyl-L-glutamate. Acetyl-CoA + L-Glutamate <=> CoA + N-Acetyl-L-glutamate (R00259, EC 2.3.1.1). Catalysed by amino-acid N-acetyltransferase: FEM44_04010.
(2) N-Acetyl-L-glutamate => N-Acetyl-L-glutamate 5-phosphate. ATP + N-Acetyl-L-glutamate <=> ADP + N-Acetyl-L-glutamate 5-phosphate (R02649, EC 2.7.2.8). Catalysed by acetylglutamate kinase: argB (FEM44_11510).
(3) N-Acetyl-L-glutamate 5-phosphate => N-Acetyl-L-glutamate 5-semialdehyde. N-Acetyl-L-glutamate 5-semialdehyde + Orthophosphate + NADP+ <=> N-Acetyl-L-glutamate 5-phosphate + NADPH + H+ (R03443, EC 1.2.1.38). Catalysed by N-acetyl-gamma-glutamyl-phosphate reductase: argC (FEM44_11505).
(4) N-Acetyl-L-glutamate 5-semialdehyde => N-Acetylornithine. N-Acetylornithine + 2-Oxoglutarate <=> N-Acetyl-L-glutamate 5-semialdehyde + L-Glutamate (R02283, EC 2.6.1.11). Catalysed by acetylornithine/N-succinyldiaminopimelate aminotransferase: FEM44_07770.
(5) N-Acetylornithine => L-Ornithine. N-Acetylornithine + H2O <=> Acetate + L-Ornithine (R00669, EC 3.5.1.16). Catalysed by acetylornithine deacetylase: argE (FEM44_11490).

## Reaction sequence 2
(1) Carbamoyl phosphate + L-Ornithine => L-Citrulline. Carbamoyl phosphate + L-Ornithine <=> Orthophosphate + L-Citrulline (R01398, EC 2.1.3.3). Catalysed by ornithine carbamoyltransferase: argF (FEM44_13950).
(2) L-Citrulline + L-Aspartate => N-(L-Arginino)succinate. ATP + L-Citrulline + L-Aspartate <=> AMP + Diphosphate + N-(L-Arginino)succinate (R01954, EC 6.3.4.5). Catalysed by argininosuccinate synthase: argG (FEM44_06890).
(3) N-(L-Arginino)succinate => L-Arginine + Fumarate. N-(L-Arginino)succinate <=> Fumarate + L-Arginine (R01086, EC 4.3.2.1). Catalysed by argininosuccinate lyase: argH (FEM44_11515).

## Reaction sequence 3 (genes listed for only part of it)
(1) Ammonia => L-Glutamine. ATP + L-Glutamate + Ammonia <=> ADP + Orthophosphate + L-Glutamine (R00253, EC 6.3.1.2). Catalysed by glutamine synthetase: FEM44_09255.
(2) L-Glutamine => Carbamoyl phosphate. 2 ATP + L-Glutamine + HCO3- + H2O <=> 2 ADP + Orthophosphate + L-Glutamate + Carbamoyl phosphate (R00575, EC 6.3.5.5). Catalysed by carbamoyl-phosphate synthase large subunit: carB (FEM44_14660); carbamoyl-phosphate synthase small subunit: carA (FEM44_14655).
(3) Carbamoyl phosphate => L-Citrulline. Reaction R01398 (argF), as in step 1 of reaction sequence 2.
(4) L-Citrulline => N-(L-Arginino)succinate. Reaction R01954 (argG), as in step 2 of reaction sequence 2.
(5) N-(L-Arginino)succinate => L-Arginine. Reaction R01086 (argH), as in step 3 of reaction sequence 2.
(6) L-Arginine => CO2 + Ammonia. Reaction R13308. No gene is listed for this step.

## Further reactions
- N-Acetyl-L-citrulline => L-Citrulline. N-Acetyl-L-citrulline + H2O <=> Acetate + L-Citrulline (R09107, EC 3.5.1.16). Catalysed by acetylornithine deacetylase: argE.
- Ammonia <=> Carbamoyl phosphate. ATP + Ammonia + HCO3- <=> ADP + Carbamoyl phosphate + H2O (R00150, EC 2.7.2.2). Catalysed by carbamate kinase: arcC (FEM44_04235), arcC (FEM44_09495), FEM44_16185, FEM44_17175.
- L-Glutamate <=> Ammonia. L-Glutamate + NADP+ + H2O <=> 2-Oxoglutarate + Ammonia + NADPH + H+ (R00248, EC 1.4.1.4). Catalysed by glutamate dehydrogenase (NADP+): FEM44_23735.
- L-Glutamine => Ammonia. L-Glutamine + H2O <=> L-Glutamate + Ammonia (R00256, EC 3.5.1.2, 6.3.5.5). Catalysed by glutaminase: glsA (FEM44_16965), glsB (FEM44_22725); carbamoyl-phosphate synthase large subunit: carB; carbamoyl-phosphate synthase small subunit: carA.
- 2-Oxoglutarate => L-Glutamate. L-Alanine + 2-Oxoglutarate <=> Pyruvate + L-Glutamate (R00258, EC 2.6.1.2). Catalysed by alanine-synthesizing transaminase: FEM44_01630.
- 2-Oxoglutarate => L-Glutamate. L-Aspartate + 2-Oxoglutarate <=> Oxaloacetate + L-Glutamate (R00355, EC 2.6.1.1). Catalysed by aspartate aminotransferase: FEM44_19215.

This pathway is Arginine biosynthesis - Escherichia sp. E4742.
KEGG pathway esz00220
Class: Metabolism > Amino acid metabolism

## Modules complete in this genome
- Ornithine biosynthesis, glutamate => ornithine (M00028)
- Arginine biosynthesis, ornithine => arginine (M00844)
